RNA processing > pre-mRNA splicing > U1/U2/U4/U5-associated Sm accessory ribonucleoprotein complex > component Sm-E
Amborella trichopoda, MapMan bin assignment (PLAZA 5.0)

Identifier: 16.2.2.5
Parent bin: RNA processing > pre-mRNA splicing > U1/U2/U4/U5-associated Sm accessory ribonucleoprotein complex

Genes assigned to this bin (2):
- ATR0763G200
- ATR0580G403
